Organism: Lupinus albus
Source: MapMan bin assignment (PLAZA 5.0)

ABC1 family (59):
Lalb_Chr01g0008581, Lalb_Chr01g0015671, Lalb_Chr01g0018681, Lalb_Chr01g0019481, Lalb_Chr02g0144021, Lalb_Chr02g0147121, Lalb_Chr02g0147131, Lalb_Chr02g0152771, Lalb_Chr02g0154911, Lalb_Chr02g0159651, Lalb_Chr02g0159921, Lalb_Chr03g0034221, Lalb_Chr03g0035161, Lalb_Chr04g0251601, Lalb_Chr04g0257921, Lalb_Chr05g0215871, Lalb_Chr06g0161461, Lalb_Chr06g0161471, Lalb_Chr06g0163441, Lalb_Chr06g0167131, Lalb_Chr06g0170751, Lalb_Chr06g0170761, Lalb_Chr06g0176561, Lalb_Chr07g0181601, Lalb_Chr07g0187281,
Lalb_Chr07g0194961, Lalb_Chr08g0231091, Lalb_Chr08g0231101, Lalb_Chr09g0326111, Lalb_Chr10g0107331, Lalb_Chr11g0075361, Lalb_Chr13g0302771, Lalb_Chr14g0362781, Lalb_Chr14g0371851, Lalb_Chr15g0078551, Lalb_Chr15g0081961, Lalb_Chr15g0081971, Lalb_Chr15g0086591, Lalb_Chr16g0381211, Lalb_Chr16g0381931, Lalb_Chr17g0345721, Lalb_Chr17g0348811, Lalb_Chr18g0046411, Lalb_Chr18g0048151, Lalb_Chr18g0055111, Lalb_Chr18g0055271, Lalb_Chr18g0055281, Lalb_Chr19g0134761, Lalb_Chr20g0114571, Lalb_Chr20g0117781,
Lalb_Chr21g0305381, Lalb_Chr21g0309831, Lalb_Chr21g0318871, Lalb_Chr22g0349431, Lalb_Chr22g0353891, Lalb_Chr23g0277341, Lalb_Chr25g0280611, Lalb_Chr25g0284041, Lalb_Chr25g0288961

ABC2 family (65):
Lalb_Chr11g0071971, Lalb_Chr02g0143881, Lalb_Chr08g0235851, Lalb_Chr20g0113531, Lalb_Chr09g0326841, Lalb_Chr02g0152231, Lalb_Chr24g0402281, Lalb_Chr24g0396141, Lalb_Chr22g0350341, Lalb_Chr16g0380341, Lalb_Chr13g0303361, Lalb_Chr13g0302241, Lalb_Chr20g0114061, Lalb_Chr03g0024501, Lalb_Chr19g0137101, Lalb_Chr08g0235871, Lalb_Chr03g0024491, Lalb_Chr24g0395671, Lalb_Chr12g0203121, Lalb_Chr12g0200641, Lalb_Chr22g0351531, Lalb_Chr25g0289051, Lalb_Chr04g0262571, Lalb_Chr25g0289371, Lalb_Chr10g0107501,
Lalb_Chr20g0110581, Lalb_Chr09g0326821, Lalb_Chr20g0109361, Lalb_Chr20g0112091, Lalb_Chr07g0181771, Lalb_Chr12g0200661, Lalb_Chr19g0139771, Lalb_Chr01g0001061, Lalb_Chr25g0288571, Lalb_Chr22g0354141, Lalb_Chr25g0287161, Lalb_Chr02g0145491, Lalb_Chr25g0285971, Lalb_Chr06g0170361, Lalb_Chr11g0071981, Lalb_Chr06g0170281, Lalb_Chr25g0280151, Lalb_Chr23g0268841, Lalb_Chr17g0345071, Lalb_Chr19g0134321, Lalb_Chr20g0109911, Lalb_Chr21g0307171, Lalb_Chr09g0324981, Lalb_Chr13g0303341, Lalb_Chr07g0184361,
Lalb_Chr19g0129251, Lalb_Chr05g0217901, Lalb_Chr01g0017721, Lalb_Chr01g0016911, Lalb_Chr02g0151881, Lalb_Chr05g0215061, Lalb_Chr20g0110571, Lalb_Chr03g0027541, Lalb_Chr21g0305731, Lalb_Chr24g0398651, Lalb_Chr02g0154221, Lalb_Chr15g0082891, Lalb_Chr14g0374501, Lalb_Chr14g0373051, Lalb_Chr02g0151441

MapMan bin: Solute transport > primary active transport > ABC superfamily
Identifier: 24.1.3
Parent bin: Solute transport > primary active transport
Child terms with annotated genes: Solute transport > primary active transport > ABC superfamily > ABC1 family (59); Solute transport > primary active transport > ABC superfamily > ABC2 family (65)
